Glycolysis in Vagococcus acidifermentans

Class: Carbohydrate degradation. Proteins placed by automatic annotation (unreviewed entries).

Sub-pathway: D-glyceraldehyde 3-phosphate and glycerone phosphate from D-glucose
Step 2 of 4: glucose-6-phosphate isomerase (EC 5.3.1.9). Genes: pgi (CBF27_04540, A0A430AZG4)
  alpha-D-glucose 6-phosphate = beta-D-fructose 6-phosphate [RHEA:11816]
Step 3 of 4: 6-phosphofructokinase (EC 2.7.1.11). Genes: pfkA (CBF27_11580, A0A430AP79)
  beta-D-fructose 6-phosphate + ATP = beta-D-fructose 1,6-bisphosphate + ADP + H(+) [RHEA:16109]

Sub-pathway: D-glyceraldehyde 3-phosphate from glycerone phosphate
Step 1 of 1: triose-phosphate isomerase (EC 5.3.1.1). Genes: tpiA (CBF27_09255, A0A430AS31)
  D-glyceraldehyde 3-phosphate = dihydroxyacetone phosphate [RHEA:18585]

Sub-pathway: pyruvate from D-glyceraldehyde 3-phosphate
Step 2 of 5: phosphoglycerate kinase (EC 2.7.2.3). Genes: pgk (CBF27_09250, A0A430AS58)
  (2R)-3-phosphoglycerate + ATP = (2R)-3-phospho-glyceroyl phosphate + ADP [RHEA:14801]
Step 3 of 5: phosphoglycerate mutase (2,3-diphosphoglycerate-dependent) (EC 5.4.2.11); phosphoglycerate mutase (2,3-diphosphoglycerate-independent) (EC 5.4.2.12). Genes: gpmI (CBF27_09260, A0A430AS44), gpmA (CBF27_00210, A0A430B287)
  (2R)-2-phosphoglycerate = (2R)-3-phosphoglycerate [RHEA:15901]
Step 4 of 5: phosphopyruvate hydratase (EC 4.2.1.11). Genes: eno (CBF27_09265, A0A430AS40)
  (2R)-2-phosphoglycerate = phosphoenolpyruvate + H2O [RHEA:10164]
Step 5 of 5: pyruvate kinase (EC 2.7.1.40). Genes: CBF27_11575 (A0A430AP84)
  pyruvate + ATP = phosphoenolpyruvate + ADP + H(+) [RHEA:18157]

Not placed at a step:
Other members. Genes: CBF27_02570 (A0A430B0Q5)
